Lipoprotein biosynthesis (N-acyl transfer) in Actinacidiphila paucisporea

Class: Protein modification. Proteins placed by automatic annotation (unreviewed entries).

Member: apolipoprotein N-acyltransferase (EC 2.3.1.269). Genes: lnt (SAMN05216499_10932, A0A1M7GQD5), lnt (SAMN05216499_13222, A0A1M7QD70)
  N-terminal S-1,2-diacyl-sn-glyceryl-L-cysteinyl-[lipoprotein] + a glycerophospholipid = N-acyl-S-1,2-diacyl-sn-glyceryl-L-cysteinyl-[lipoprotein] + a 2-acyl-sn-glycero-3-phospholipid + H(+) [RHEA:48228]
